Lipoprotein biosynthesis (signal peptide cleavage) in Psychrobacillus soli

Class: Protein modification. Proteins placed by automatic annotation (unreviewed entries).

Other members. Genes: lspA (FG383_19680, A0A544SJY3)
